Pathway: Terpenoid backbone biosynthesis - Anaerocolumna cellulosilytica
KEGG pathway acel00900
Organism: Anaerocolumna cellulosilytica (Prokaryotes > Bacteria > Clostridia > Anaerocolumna)
Genes are placed on KEGG's reference pathway by orthology. The organism may not use every step.
Class: Metabolism > Metabolism of terpenoids and polyketides

[C5 isoprenoid biosynthesis, non-mevalonate pathway (module M00096, partly present)]
1) D-Glyceraldehyde 3-phosphate + Pyruvate <=> 1-Deoxy-D-xylulose 5-phosphate. Pyruvate + D-Glyceraldehyde 3-phosphate <=> 1-Deoxy-D-xylulose 5-phosphate + CO2 (R05636, EC 2.2.1.7). Catalysed by 1-deoxy-D-xylulose-5-phosphate synthase: dxs (acsn021_32780).
2) 1-Deoxy-D-xylulose 5-phosphate => 2-C-Methyl-D-erythritol 4-phosphate. 2-C-Methyl-D-erythritol 4-phosphate + NADP+ <=> 1-Deoxy-D-xylulose 5-phosphate + NADPH + H+ (R05688, EC 1.1.1.267). Catalysed by 1-deoxy-D-xylulose-5-phosphate reductoisomerase: dxr (acsn021_29980).
3) 2-C-Methyl-D-erythritol 4-phosphate => 4-(Cytidine 5'-diphospho)-2-C-methyl-D-erythritol. 2-C-Methyl-D-erythritol 4-phosphate + CTP <=> 4-(Cytidine 5'-diphospho)-2-C-methyl-D-erythritol + Diphosphate (R05633, EC 2.7.7.60). Catalysed by 2-C-methyl-D-erythritol 4-phosphate cytidylyltransferase: ispD (acsn021_41650), acsn021_05200.
4) 4-(Cytidine 5'-diphospho)-2-C-methyl-D-erythritol => 2-Phospho-4-(cytidine 5'-diphospho)-2-C-methyl-D-erythritol. 4-(Cytidine 5'-diphospho)-2-C-methyl-D-erythritol + ATP <=> 2-Phospho-4-(cytidine 5'-diphospho)-2-C-methyl-D-erythritol + ADP (R05634, EC 2.7.1.148). Catalysed by 4-diphosphocytidyl-2-C-methyl-D-erythritol kinase: ispE (acsn021_00700).
5) 2-Phospho-4-(cytidine 5'-diphospho)-2-C-methyl-D-erythritol => 2-C-Methyl-D-erythritol 2,4-cyclodiphosphate. 2-Phospho-4-(cytidine 5'-diphospho)-2-C-methyl-D-erythritol <=> 2-C-Methyl-D-erythritol 2,4-cyclodiphosphate + CMP (R05637, EC 4.6.1.12). Catalysed by 2-C-methyl-D-erythritol 2,4-cyclodiphosphate synthase: acsn021_08970.
6) 2-C-Methyl-D-erythritol 2,4-cyclodiphosphate => 1-Hydroxy-2-methyl-2-butenyl 4-diphosphate. 2-C-Methyl-D-erythritol 2,4-cyclodiphosphate + 2 Reduced ferredoxin <=> 1-Hydroxy-2-methyl-2-butenyl 4-diphosphate + H2O + 2 Oxidized ferredoxin (R08689, EC 1.17.7.1). Catalysed by (E)-4-hydroxy-3-methylbut-2-enyl-diphosphate synthase: ispG (acsn021_29960). Alternatively: 1-Hydroxy-2-methyl-2-butenyl 4-diphosphate + H2O + Oxidized flavodoxin <=> 2-C-Methyl-D-erythritol 2,4-cyclodiphosphate + Reduced flavodoxin (R10859, EC 1.17.7.3). Catalysed by (E)-4-hydroxy-3-methylbut-2-enyl-diphosphate synthase: ispG.
7) 1-Hydroxy-2-methyl-2-butenyl 4-diphosphate => Isopentenyl diphosphate. 1-Hydroxy-2-methyl-2-butenyl 4-diphosphate + 2 Reduced ferredoxin + 2 H+ <=> Isopentenyl diphosphate + 2 Oxidized ferredoxin + H2O (R05884, EC 1.17.7.4). Catalysed by 4-hydroxy-3-methylbut-2-en-1-yl diphosphate reductase: ispH (acsn021_26830).
8) Isopentenyl diphosphate <=> Dimethylallyl diphosphate. Reaction R01123. No gene is listed for this step.

[C10-C20 isoprenoid biosynthesis, bacteria (module M00364, partly present)]
1) Dimethylallyl diphosphate + Isopentenyl diphosphate => Geranyl diphosphate. Dimethylallyl diphosphate + Isopentenyl diphosphate <=> Diphosphate + Geranyl diphosphate (R01658, EC 2.5.1.1). Catalysed by geranylgeranyl diphosphate synthase, type II: ispA (acsn021_32790).
2) Geranyl diphosphate + Isopentenyl diphosphate => trans,trans-Farnesyl diphosphate. Geranyl diphosphate + Isopentenyl diphosphate <=> Diphosphate + trans,trans-Farnesyl diphosphate (R02003, EC 2.5.1.10). Catalysed by geranylgeranyl diphosphate synthase, type II: ispA.
3) trans,trans-Farnesyl diphosphate + Isopentenyl diphosphate => Geranylgeranyl diphosphate. trans,trans-Farnesyl diphosphate + Isopentenyl diphosphate <=> Diphosphate + Geranylgeranyl diphosphate (R02061, EC 2.5.1.29). Catalysed by geranylgeranyl diphosphate synthase, type II: ispA.

[Further reactions]
* Acetyl-CoA <=> Acetoacetyl-CoA. 2 Acetyl-CoA <=> CoA + Acetoacetyl-CoA (R00238, EC 2.3.1.9). Catalysed by acetyl-CoA C-acetyltransferase: atoB (acsn021_01210).
* 1-Hydroxy-2-methyl-2-butenyl 4-diphosphate => Dimethylallyl diphosphate. Dimethylallyl diphosphate + 2 Oxidized ferredoxin + H2O <=> 1-Hydroxy-2-methyl-2-butenyl 4-diphosphate + 2 Reduced ferredoxin + 2 H+ (R08210, EC 1.17.7.4). Catalysed by 4-hydroxy-3-methylbut-2-en-1-yl diphosphate reductase: ispH.
* trans,trans-Farnesyl diphosphate => di-trans,poly-cis-Undecaprenyl diphosphate. trans,trans-Farnesyl diphosphate + 8 Isopentenyl diphosphate <=> di-trans,poly-cis-Undecaprenyl diphosphate + 8 Diphosphate (R06447, EC 2.5.1.31). Catalysed by undecaprenyl diphosphate synthase: acsn021_27410, uppS (acsn021_30000).
